One subsystem of ecModel_batch (Yeast-Species-GEMs, ec_Eremothecium_sinecaudum_GEM), a genome-scale metabolic model of Eremothecium sinecaudum: 6 reactions and 2 genes.

1. acetyl-CoA C-acetyltransferase, EC 2.3.1.9
   2 acetyl-CoA -> acetoacetyl-CoA + CoA  (cytoplasm)
   Genes: ERG10 [A0A0X8HRE7_9SACH]

2. acetyl-CoA C-acetyltransferase (reversible), EC 2.3.1.9
   acetoacetyl-CoA + CoA -> 2 acetyl-CoA  (cytoplasm)
   Genes: ERG10 [A0A0X8HRE7_9SACH]

3. hydroxymethylglutaryl CoA synthase (No1)
   acetoacetyl-CoA + acetyl-CoA + H2O + 0.00066934 prot_A0A0X8HU50 -> 3-hydroxy-3-methylglutaryl-CoA + CoA + H+  (cytoplasm)
   Genes: ERG13 [A0A0X8HU50_9SACH]

4. acetyl-CoA C-acetyltransferase, EC 2.3.1.9
   2 acetyl-CoA -> acetoacetyl-CoA + CoA  (mitochondrion)
   Genes: ERG10 [A0A0X8HRE7_9SACH]

5. acetyl-CoA C-acetyltransferase (reversible), EC 2.3.1.9
   acetoacetyl-CoA + CoA -> 2 acetyl-CoA  (mitochondrion)
   Genes: ERG10 [A0A0X8HRE7_9SACH]

6. hydroxymethylglutaryl CoA synthase (No1)
   acetoacetyl-CoA [mitochondrion] + acetyl-CoA [mitochondrion] + H2O [mitochondrion] + 0.00066934 prot_A0A0X8HU50 [cytoplasm] -> 3-hydroxy-3-methylglutaryl-CoA [mitochondrion] + CoA [mitochondrion] + H+ [mitochondrion]
   Genes: ERG13 [A0A0X8HU50_9SACH]

Genes: ERG10, ERG13

Subsystem: Synthesis and degradation of ketone bodies